Organism: Zostera marina
Source: MapMan bin assignment (PLAZA 5.0)

Genes assigned to this bin (3):
- Zosma03g14750
- Zosma01g38190
- Zosma01g20150

MapMan bin: Carbohydrate metabolism > starch metabolism > degradation > hydrolysis and phosphorolysis > amylase activities > beta amylase
Identifier: 3.2.3.3.1.2
Parent bin: Carbohydrate metabolism > starch metabolism > degradation > hydrolysis and phosphorolysis > amylase activities
